# Propanoate metabolism - Aeromonas dhakensis
KEGG pathway adh00640
Organism: Aeromonas dhakensis (Prokaryotes > Bacteria > other Gammaproteobacteria > Aeromonas)
Projected from a reference pathway through KEGG orthologs, so not all of it need apply to this organism.
Class: Metabolism > Carbohydrate metabolism

Reactions
Propenoyl-CoA <=> 3-Hydroxypropionyl-CoA. 3-Hydroxypropionyl-CoA <=> Propenoyl-CoA + H2O (R03045, EC 4.2.1.17). Catalysed by 3-hydroxyacyl-CoA dehydrogenase / enoyl-CoA hydratase / 3-hydroxybutyryl-CoA epimerase: fadJ (CK627_14555); 3-hydroxyacyl-CoA dehydrogenase / enoyl-CoA hydratase / 3-hydroxybutyryl-CoA epimerase / enoyl-CoA isomerase: fadB (CK627_04445).
3-Oxopropanoate => Acetyl-CoA. 3-Oxopropanoate + CoA + NAD+ <=> Acetyl-CoA + CO2 + NADH + H+ (R00705, EC 1.2.1.18, 1.2.1.27). Catalysed by malonate-semialdehyde dehydrogenase (acetylating) / methylmalonate-semialdehyde dehydrogenase: mmsA (CK627_05010), mmsA (CK627_14040).
3-Oxopropanoate => Acetyl-CoA. 3-Oxopropanoate + CoA + NADP+ <=> Acetyl-CoA + CO2 + NADPH + H+ (R00706, EC 1.2.1.18). Catalysed by malonate-semialdehyde dehydrogenase (acetylating) / methylmalonate-semialdehyde dehydrogenase: mmsA.
(S)-Methylmalonyl-CoA <=> (R)-Methylmalonyl-CoA. (R)-Methylmalonyl-CoA <=> (S)-Methylmalonyl-CoA (R02765, EC 5.1.99.1). Catalysed by methylmalonyl-CoA/ethylmalonyl-CoA epimerase: CK627_03180.
Oxaloacetate + Propanoyl-CoA <=> 2-Methylcitrate. 2-Methylcitrate + CoA <=> Propanoyl-CoA + Oxaloacetate + H2O (R00931, EC 2.3.3.5). Catalysed by 2-methylcitrate synthase: CK627_15095.
2-Methylcitrate => (Z)-But-2-ene-1,2,3-tricarboxylate. 2-Methylcitrate <=> (Z)-But-2-ene-1,2,3-tricarboxylate + H2O (R04424, EC 4.2.1.79). Catalysed by 2-methylcitrate dehydratase: prpD (CK627_15100).
(Z)-But-2-ene-1,2,3-tricarboxylate <=> (2S,3R)-3-Hydroxybutane-1,2,3-tricarboxylate. (2S,3R)-3-Hydroxybutane-1,2,3-tricarboxylate <=> (Z)-But-2-ene-1,2,3-tricarboxylate + H2O (R04425, EC 4.2.1.99). Catalysed by aconitate hydratase 2 / 2-methylisocitrate dehydratase: acnB (CK627_01515).
(2S,3R)-3-Hydroxybutane-1,2,3-tricarboxylate <=> Succinate. (2S,3R)-3-Hydroxybutane-1,2,3-tricarboxylate <=> Pyruvate + Succinate (R00409, EC 4.1.3.30). Catalysed by isocitrate/methylisocitrate lyase: CK627_11715; methylisocitrate lyase: CK627_15090.
Propanoyl-CoA <=> Propionyladenylate. Propionyladenylate + CoA <=> AMP + Propanoyl-CoA (R00926, EC 6.2.1.1). Catalysed by acetyl-CoA synthetase: acs (CK627_09000).
Propionyladenylate <=> Propanoate. ATP + Propanoate <=> Diphosphate + Propionyladenylate (R01354, EC 6.2.1.1). Catalysed by acetyl-CoA synthetase: acs.
Propanoyl phosphate <=> Propanoyl-CoA. Propanoyl-CoA + Orthophosphate <=> Propanoyl phosphate + CoA (R00921, EC 2.3.1.8). Catalysed by phosphate acetyltransferase: CK627_21765.
2-Oxobutanoate <=> Propanoyl-CoA. 2-Oxobutanoate + CoA <=> Propanoyl-CoA + Formate (R06987, EC 2.3.1.54). Catalysed by formate C-acetyltransferase: pflB (CK627_16345).
Thiamin diphosphate + 2-Oxobutanoate => 2-(alpha-Hydroxypropyl)thiamine diphosphate. 2-Oxobutanoate + Thiamin diphosphate <=> 2-(alpha-Hydroxypropyl)thiamine diphosphate + CO2 (R10996, EC 1.2.4.4). Catalysed by 2-oxoisovalerate dehydrogenase E1 component subunit alpha: pdhA (CK627_11465); 2-oxoisovalerate dehydrogenase E1 component subunit beta: CK627_11470.
2-(alpha-Hydroxypropyl)thiamine diphosphate + Enzyme N6-(lipoyl)lysine <=> Enzyme N6-(S-propyldihydrolipoyl)lysine + Thiamin diphosphate (R10997, EC 1.2.4.4). Catalysed by 2-oxoisovalerate dehydrogenase E1 component subunit alpha: pdhA; 2-oxoisovalerate dehydrogenase E1 component subunit beta: CK627_11470.
Enzyme N6-(S-propyldihydrolipoyl)lysine => Enzyme N6-(dihydrolipoyl)lysine + Propanoyl-CoA. Propanoyl-CoA + Enzyme N6-(dihydrolipoyl)lysine <=> CoA + Enzyme N6-(S-propyldihydrolipoyl)lysine (R10998, EC 2.3.1.168). Catalysed by 2-oxoisovalerate dehydrogenase E2 component (dihydrolipoyl transacylase): CK627_11475.
Enzyme N6-(dihydrolipoyl)lysine => Enzyme N6-(lipoyl)lysine. Enzyme N6-(dihydrolipoyl)lysine + NAD+ <=> Enzyme N6-(lipoyl)lysine + NADH + H+ (R07618, EC 1.8.1.4). Catalysed by dihydrolipoyl dehydrogenase: lpdA (CK627_01540).
Propanoate <=> Propanoyl phosphate. ATP + Propanoate <=> ADP + Propanoyl phosphate (R01353, EC 2.7.2.1). Catalysed by acetate kinase: CK627_21760, CK627_22360.
Propenoyl-CoA => Propanoyl-CoA. Propanoyl-CoA + NADP+ <=> Propenoyl-CoA + NADPH + H+ (R00919, EC 1.3.1.-). Catalysed by acrylyl-CoA reductase (NADPH): CK627_04635.
3-Oxopropanoate <=> beta-Alanine. L-Alanine + 3-Oxopropanoate <=> Pyruvate + beta-Alanine (R00907, EC 2.6.1.18). Catalysed by beta-alanine--pyruvate transaminase: CK627_05005.
beta-Alanine <=> 3-Oxopropanoate. beta-Alanine + 2-Oxoglutarate <=> 3-Oxopropanoate + L-Glutamate (R00908, EC 2.6.1.19). Catalysed by 4-aminobutyrate aminotransferase / (S)-3-amino-2-methylpropionate transaminase / 5-aminovalerate transaminase: gabT (CK627_10790).
Acetyl-CoA => Malonyl-CoA. ATP + Acetyl-CoA + HCO3- <=> ADP + Orthophosphate + Malonyl-CoA (R00742, EC 6.4.1.2). Catalysed by acetyl-CoA carboxylase, biotin carboxylase subunit: accC (CK627_08985); acetyl-CoA carboxylase carboxyl transferase subunit alpha: CK627_20190; acetyl-CoA carboxylase carboxyl transferase subunit beta: CK627_12440; acetyl-CoA carboxylase biotin carboxyl carrier protein: accB (CK627_08990).
(S)-Methylmalonate semialdehyde => Propanoyl-CoA. (S)-Methylmalonate semialdehyde + CoA + NAD+ <=> Propanoyl-CoA + CO2 + NADH + H+ (R00935, EC 1.2.1.27). Catalysed by malonate-semialdehyde dehydrogenase (acetylating) / methylmalonate-semialdehyde dehydrogenase: mmsA.
Succinate <=> Succinyl-CoA. ATP + Succinate + CoA <=> ADP + Orthophosphate + Succinyl-CoA (R00405, EC 6.2.1.5). Catalysed by succinyl-CoA synthetase alpha subunit: CK627_16395; succinyl-CoA synthetase beta subunit: CK627_16400.
Glycerone phosphate => Methylglyoxal. Glycerone phosphate <=> Methylglyoxal + Orthophosphate (R01016, EC 4.2.3.3). Catalysed by methylglyoxal synthase: CK627_01395.
Methylglyoxal => Hydroxyacetone. Methylglyoxal + NADPH + H+ <=> Hydroxyacetone + NADP+ (R02528, EC 1.1.1.-). Catalysed by NADP-dependent alcohol dehydrogenase: CK627_02650, CK627_06320.
Hydroxyacetone => Propane-1,2-diol. Propane-1,2-diol + NAD+ <=> Hydroxyacetone + NADH + H+ (R10717, EC 1.1.1.6). Catalysed by glycerol dehydrogenase: gldA (CK627_02275), CK627_15940.
(S)-Lactaldehyde <=> Methylglyoxal. (S)-Lactaldehyde + NAD+ <=> Methylglyoxal + NADH + H+ (R10715, EC 1.1.1.6). Catalysed by glycerol dehydrogenase: gldA, CK627_15940.

Compounds on the reference map, across all species
Acetyl-CoA; Succinate; Thiamin diphosphate; Malonyl-CoA; Succinyl-CoA; beta-Alanine; Propanoyl-CoA; 2-Oxobutanoate; Glycerone phosphate; Propanoate; (S)-Lactate; 3-Oxopropanoate; (S)-Lactaldehyde; Propanal; Acrylic acid; Methylglyoxal; Propane-1,2-diol; (S)-Methylmalonyl-CoA; Propynoate; Lactoyl-CoA; Propenoyl-CoA; 3-Hydroxypropanoate; (R)-Methylmalonyl-CoA; Methylmalonate; 2-Methylcitrate; beta-Alanyl-CoA; Propanoyl phosphate; (Z)-But-2-ene-1,2,3-tricarboxylate; (2S,3R)-3-Hydroxybutane-1,2,3-tricarboxylate; Hydroxyacetone; 3-Hydroxypropionyl-CoA; Propane-1-ol; Propionyladenylate; 2-Hydroxybutanoic acid; 3-Oxopropionyl-CoA; (S)-Methylmalonate semialdehyde; Enzyme N6-(lipoyl)lysine; Enzyme N6-(dihydrolipoyl)lysine; 2-(alpha-Hydroxypropyl)thiamine diphosphate; Enzyme N6-(S-propyldihydrolipoyl)lysine; 2-Methyl-trans-aconitate

Modules complete in this genome
Methylcitrate cycle (M00982)

Related pathways
Glycolysis / Gluconeogenesis; Citrate cycle (TCA cycle); Glycine, serine and threonine metabolism; Cysteine and methionine metabolism; Valine, leucine and isoleucine degradation; beta-Alanine metabolism; Pyruvate metabolism; C5-Branched dibasic acid metabolism; Pantothenate and CoA biosynthesis
